Organism: Rudanella paleaurantiibacter. Proteins placed by automatic annotation (unreviewed entries).

Member: beta-ketoacyl-[acyl-carrier-protein] synthase III (EC 2.3.1.180). Genes: fabH (F5984_25110, A0A7J5TUJ3), fabH (F5984_14185, A0A7J5TYT4)
  malonyl-[ACP] + acetyl-CoA + H(+) = 3-oxobutanoyl-[ACP] + CO2 + CoA [RHEA:12080]
Member: 3-oxoacyl-[acyl-carrier-protein] reductase (EC 1.1.1.100). Genes: fabG (F5984_14420, A0A7J5TYX6), fabG (F5984_07920, A0A7J5U2U8)
  a (3R)-hydroxyacyl-[ACP] + NADP(+) = a 3-oxoacyl-[ACP] + NADPH + H(+) [RHEA:17397]
Member: beta-ketoacyl-[acyl-carrier-protein] synthase I (EC 2.3.1.41); beta-ketoacyl-[acyl-carrier-protein] synthase II (EC 2.3.1.179). Genes: fabF (F5984_05270, A0A7J5U1H0)
  a fatty acyl-[ACP] + malonyl-[ACP] + H(+) = a 3-oxoacyl-[ACP] + holo-[ACP] + CO2 [RHEA:22836]
  (9Z)-hexadecenoyl-[ACP] + malonyl-[ACP] + H(+) = 3-oxo-(11Z)-octadecenoyl-[ACP] + holo-[ACP] + CO2 [RHEA:55040]
Other members. Genes: accB (F5984_25120, A0A7J5TSB6), acpP (F5984_05275, A0A7J5U1G4), acpP (F5984_02690, A0A7J5U4V3)

Pathway: fatty acid biosynthesis (lipid metabolism) in Rudanella paleaurantiibacter.
